Pathway: Biosynthesis of unsaturated fatty acids - Brevibacillus humidisoli
KEGG pathway bhui01040
Organism: Brevibacillus humidisoli (Prokaryotes > Bacteria > Bacilli > Brevibacillus)
Genes are placed on KEGG's reference pathway by orthology. The organism may not use every step.
Class: Metabolism > Lipid metabolism

## Reactions
- Octadecanoyl-[acyl-carrier protein] => Oleoyl-[acyl-carrier protein]. Octadecanoyl-[acyl-carrier protein] + 2 Reduced ferredoxin + Oxygen + 2 H+ <=> Oleoyl-[acyl-carrier protein] + 2 Oxidized ferredoxin + 2 H2O (R03370, EC 1.14.19.2). Catalysed by acyl-[acyl-carrier protein] desaturase: LOK74_07190.
